Coenzyme F0 biosynthesis in Mycolicibacterium neoaurum VKM Ac-1815D

Class: Cofactor biosynthesis. Proteins placed by automatic annotation (unreviewed entries).

Member: 5-amino-6-(D-ribitylamino)uracil--L-tyrosine 4-hydroxyphenyl transferase (EC 2.5.1.147); 7,8-didemethyl-8-hydroxy-5-deazariboflavin synthase (EC 4.3.1.32). Genes: fbiC (D174_20945, V5XGA8)
  5-amino-6-(D-ribitylamino)uracil + L-tyrosine + S-adenosyl-L-methionine = 5-amino-5-(4-hydroxybenzyl)-6-(D-ribitylimino)-5,6-dihydrouracil + 2-iminoacetate + 5'-deoxyadenosine + L-methionine + H(+) [RHEA:55200]
  5-amino-5-(4-hydroxybenzyl)-6-(D-ribitylimino)-5,6-dihydrouracil + S-adenosyl-L-methionine = 7,8-didemethyl-8-hydroxy-5-deazariboflavin + 5'-deoxyadenosine + L-methionine + NH4(+) + H(+) [RHEA:55204]
